Sulfur relay system - Nocardioides bizhenqiangii
KEGG pathway nbi04122
Organism: Nocardioides bizhenqiangii (Prokaryotes > Bacteria > Actinomycetota > Nocardioides)
The steps and any description are KEGG's general ones. This genome's genes are matched to them by orthology.
Only part of this genome's gene assignments is listed here.
Class: Genetic Information Processing > Folding, sorting and degradation

Interactions and regulation (reference wiring, genes placed by orthology):
* SHK19_06655 [iscS]/SHK19_14075 [iscS] activates SHK19_13195 [TST]/SHK19_18665 [TST].
* SHK19_06655 [iscS]/SHK19_14075 [iscS] activates moeZ.

Genes:
* mnmA (SHK19_06660): (GenBank) tRNA 2-thiouridine(34) synthase MnmA [K00566; EC 2.8.1.13]
* SHK19_13195: sulfurtransferase [K01011; EC 2.8.1.1, 2.8.1.2]
* SHK19_18665: sulfurtransferase [K01011; EC 2.8.1.1, 2.8.1.2]
* SHK19_15750: molybdenum cofactor biosynthesis protein MoaE [K03635; EC 2.8.1.12]
* moaC (SHK19_02715): (GenBank) cyclic pyranopterin monophosphate synthase MoaC [K03637; EC 4.6.1.17]
* moaA (SHK19_11785): (GenBank) GTP 3',8-cyclase MoaA [K03639; EC 4.1.99.22]
* SHK19_06655: cysteine desulfurase family protein [K04487; EC 2.8.1.7]
* SHK19_14075: aminotransferase class V-fold PLP-dependent enzyme [K04487; EC 2.8.1.7]
* SHK19_05645: M67 family metallopeptidase [K21140; EC 3.13.1.6]
* moeZ (SHK19_15860): (GenBank) adenylyltransferase/sulfurtransferase MoeZ [K21147; EC 2.7.7.80, 2.7.7.-, 2.8.1.11, 2.8.1.-]
* SHK19_05655: cysteine synthase [K21148; EC 2.5.1.113]
